# External stimuli response > pathogen > pattern-triggered immunity (PTI) network > fungal elicitor response > CERK1-LYK5 chitin receptor complex

Organism: Magnolia biondii
Source: MapMan bin assignment (PLAZA 5.0)

External stimuli response > pathogen > pattern-triggered immunity (PTI) network > fungal elicitor response > CERK1-LYK5 chitin receptor complex > component LYK5 (1):
MBI01_g31982_MAGBIO

External stimuli response > pathogen > pattern-triggered immunity (PTI) network > fungal elicitor response > CERK1-LYK5 chitin receptor complex > component CERK1 (1):
MBI19_g16141_MAGBIO

Identifier: 26.9.1.2.1
Parent bin: External stimuli response > pathogen > pattern-triggered immunity (PTI) network > fungal elicitor response
Child terms with annotated genes: External stimuli response > pathogen > pattern-triggered immunity (PTI) network > fungal elicitor response > CERK1-LYK5 chitin receptor complex > component LYK5 (1); External stimuli response > pathogen > pattern-triggered immunity (PTI) network > fungal elicitor response > CERK1-LYK5 chitin receptor complex > component CERK1 (1)
